proanthocyanidins biosynthesis from flavanols

Organism: Linum usitatissimum
Source: FlaxCyc enzyme list, placed on PMN pathways by enzyme name (computationally predicted pathway/genome database)

Identifier: PWY-641
Pathway class: Proanthocyanidin Biosynthesis
Linked pathways: an anthocyanidin -> anthocyanin biosynthesis; (2R,3S,4S)-leucocyanidin -> leucopelargonidin and leucocyanidin biosynthesis; (2R,3S,4S)-leucopelargonidin -> leucopelargonidin and leucocyanidin biosynthesis
Evidence in the reference record: experimental
References: PMID 12376625, 12368498, 11549766, 11283341

Summary (from the reference record of this pathway):
Proanthocyanin biosynthesis occurs in Arabidopsis mainly in the seed coat. Proanthocyanidin is a condensed tannin, or polymeric flavonol.

Reaction steps:
1. a (2R,3S,4S)-leucoanthocyanidin + 2-oxoglutarate + dioxygen => a (4S)- 2,3-dehydroflavan-3,4-diol + succinate + CO2 + H2O (EC 1.14.20.4; RXN-18348)
   enzyme: anthocyanidin synthase, encoded by LUS10006709.G, LUS10014134.G, LUS10037482.G, LUS10015707.G, LUS10005037.G, LUS10004387.G
2. a (4S)- 2,3-dehydroflavan-3,4-diol + H+ => an anthocyanidin with a 3-hydroxy group + H2O (RXN-18349; spontaneous)
3. an anthocyanidin with a 3-hydroxy group + 2 NAD(P)H + H+ => a (2R,3R)-flavan-3-ol + 2 NAD(P)+ (EC 1.3.1.77; RXN-10693)
   enzyme: anthocyanidin reductase, encoded by LUS10032370.G, LUS10006750.G
4. a (2R,3R)-flavan-3-ol + UDP-α-D-glucose => a (2R,3R)-flavan-3-ol-3'-O-glucoside + UDP + H+ (EC 2.4.1; RXN-17698)
   no enzyme is linked to this step in the database
5. a (2R,3S,4S)-leucoanthocyanidin + NADPH + H+ => a (2R,3S)-flavan-3-ol + NADP+ + H2O (EC 1.17.1.3; RXN-10692)
   enzyme: leucoanthocyanidin reductase, encoded by LUS10032470.G, LUS10042968.G, LUS10021709.G, LUS10035058.G
6. a (2R,3S)-flavan-3-ol + UDP-α-D-glucose => a (2R,3S)-flavan-3-ol-3'-O-glucoside + UDP + H+ (EC 2.4.1; RXN-17699)
   no enzyme is linked to this step in the database
7. a (2R,3R)-flavan-3-ol-3'-O-glucoside + a (2R,3S)-flavan-3-ol-3'-O-glucoside + dioxygen => a proanthocyanidin + 2 H2O + 2 β-D-glucopyranose (RXN-10691)
   no enzyme is linked to this step in the database
   follows step 4

Genes (12): LUS10006709.G, LUS10014134.G, LUS10037482.G, LUS10015707.G, LUS10005037.G, LUS10004387.G, LUS10032370.G, LUS10006750.G, LUS10032470.G, LUS10042968.G, LUS10021709.G, LUS10035058.G
